Protein biosynthesis > ribosome biogenesis > small ribosomal subunit (SSU) > SSU processome > pre-40S ribosomal subunit nuclear assembly > MPP10 module > assembly factor (Imp4)
Zoysia japonica ssp. nagirizaki, MapMan bin assignment (PLAZA 5.0)

Identifier: 17.1.3.2.1.1.2
Parent bin: Protein biosynthesis > ribosome biogenesis > small ribosomal subunit (SSU) > SSU processome > pre-40S ribosomal subunit nuclear assembly > MPP10 module

Genes assigned to this bin (1):
- Zjn_sc00071.1.g02270.1.sm.mkhc
